Pathway: Monobactam biosynthesis - Rubrobacter marinus
KEGG pathway rmar00261
Organism: Rubrobacter marinus (Prokaryotes > Bacteria > Actinomycetota > Rubrobacter)
Derived from the reference map by orthology, which does not show that the pathway is active here.
Class: Metabolism > Biosynthesis of other secondary metabolites

Monobactams are beta-lactam antibiotics containing a monocyclic beta-lactam nucleus, which is structurally different from penicillin and cephalosporin core structures with another fused ring. This diagram shows biosynthesis of nocardicin A, a naturally occurring monobactam, via the pentapeptide formed by condensation of L-4-hydroxyphenylglycine (L-pHPG), L-arginine and L-serine. Other naturally occurring monobactams are also shown but the biosynthetic pathway is not yet fully characterized. Sulfazecin and other 3-aminomonobactamic acid derivatives are derived from serine or threonine, and tabtoxinine-beta-lactam is a phytotoxin. Aztreonam, a synthetic monobactam originally isolated as SQ 26,180 from Chromobacterium violaceum, is the first clinically used monobactam.

## Reactions
  L-Aspartate => 4-Phospho-L-aspartate. ATP + L-Aspartate <=> ADP + 4-Phospho-L-aspartate (R00480, EC 2.7.2.4). Catalysed by aspartate kinase: GBA65_20625; bifunctional aspartokinase / homoserine dehydrogenase 1: GBA65_12770.
  Sulfate => Adenylyl sulfate. ATP + Sulfate <=> Diphosphate + Adenylyl sulfate (R00529, EC 2.7.7.4). Catalysed by sulfate adenylyltransferase: sat (GBA65_08925), sat (GBA65_16325).
